RNA biosynthesis > RNA polymerase II-dependent transcription > RNA polymerase-II phosphorylation/dephosphorylation > CTDK-I protein kinase complex > catalytic component CDKC-1/CTK1
Beta vulgaris subsp. vulgaris, MapMan bin assignment (MapMan store resource 534)

Identifier: 15.3.2.1.1
Parent bin: RNA biosynthesis > RNA polymerase II-dependent transcription > RNA polymerase-II phosphorylation/dephosphorylation > CTDK-I protein kinase complex

Genes assigned to this bin (4):
- bv6_142360_doog
- bv4_074410_gdcm
- bv8_192040_ttuh
- bv6_135070_zhft
